Tyrosine metabolism in Crocinitomix catalasitica ATCC 23190
Subsystem of EMBL GEMs Crocinitomix catalasitica ATCC 23190, a genome-scale metabolic model of Crocinitomix catalasitica ATCC 23190. It holds 3 reactions and 1 gene.
The model file names no subsystems; reactions are grouped by the subsystem or pathway that their identifiers have in BiGG, VMH, KEGG or MetaCyc, so a group may be only a fragment of its pathway.

1. 5 carboxymethyl 2 hydroxymuconate delta isomerase, EC 5.3.3.10
   5-Carboxymethyl-2-hydroxymuconate -> 5-Carboxy-2-oxohept-3-enedioate  (cytosol)

2. 2-hydroxyhepta-2,4-diene-1,7-dioate isomerase
   2-Hydroxyhepta-2-4-dienedioate <-> 2-Oxohept-3-ene-1,7-dioate  (cytosol)
   Genes: WP_027420476.1

3. 2-oxo-hept-3-ene-1,7-dioate hydratase, EC 4.2.1.-
   H2O + 2-Oxohept-3-ene-1,7-dioate -> 2,4-Dihydroxyhept-2-enedioate  (cytosol)